Methylglyoxal degradation in Jannaschia helgolandensis

Class: Secondary metabolite metabolism. Proteins placed by automatic annotation (unreviewed entries).

Sub-pathway: (R)-lactate from methylglyoxal
Step 2 of 2: hydroxyacylglutathione hydrolase (EC 3.1.2.6). Genes: gloB (SAMN04488526_1038, A0A1H7IGW1)
  an S-(2-hydroxyacyl)glutathione + H2O = a 2-hydroxy carboxylate + glutathione + H(+) [RHEA:21864]
